Organism: Sorghum bicolor
Source: MapMan bin assignment (PLAZA 5.0)

Genes assigned to this bin (1):
- LOC8076270 (RNA polymerase II subunit A C-terminal domain phosphatase SSU72)

MapMan bin: Protein modification > phosphorylation > protein tyrosine phosphatase (PTP) superfamily > PTP phosphatase (SSU72)
Identifier: 18.4.24.3
Parent bin: Protein modification > phosphorylation > protein tyrosine phosphatase (PTP) superfamily
